A KEGG organism pathway
Organism: Capnocytophaga ochracea (Prokaryotes > Bacteria > Bacteroidota > Capnocytophaga)
Derived from the reference map by orthology, which does not show that the pathway is active here.
Only part of this genome's gene assignments is listed here.

Interactions and regulation (reference wiring, genes placed by orthology)
Coch_1216 [luxS] is linked to R-THMF (relation type not given).

Genes
Coch_0465: preprotein translocase subunit SecA [K03070; EC 7.4.2.8]
Coch_0420: preprotein translocase subunit SecE [K03073]
Coch_0315: preprotein translocase subunit SecG [K03075]
Coch_1167: preprotein translocase subunit SecY [K03076]
Coch_1788: signal recognition particle subunit SRP54 [K03106; EC 3.6.5.4]
Coch_2142: fused signal recognition particle receptor [K03110]
Coch_1965: preprotein translocase subunit YajC [K03210]
Coch_0158: YidC/Oxa1 family membrane protein insertase [K03217]
Coch_1216: S-ribosylhomocysteine lyase [K07173; EC 4.4.1.21]
Coch_1251: flavomodulin [K11031]
Coch_0515: diaminohydroxyphosphoribosylaminopyrimidine deaminase / 5-amino-6-(5-phosphoribosylamino)uracil reductase [K11752; EC 3.5.4.26, 1.1.1.193]
Coch_2178: SecD/SecF fusion protein [K12257]
Coch_0291: outer membrane protein, multidrug efflux system [K18139]
Coch_1094: membrane fusion protein, peptide pheromone/bacteriocin exporter [K20345]

The pathway described above: Quorum sensing - Capnocytophaga ochracea
KEGG pathway coc02024
Class: Cellular Processes > Cellular community - prokaryotes
